Protoporphyrin-IX biosynthesis in Pseudovibrio exalbescens

Class: Porphyrin-containing compound metabolism. Proteins placed by automatic annotation (unreviewed entries).

Sub-pathway: 5-aminolevulinate from glycine
Step 1 of 1: 5-aminolevulinate synthase (EC 2.3.1.37). Genes: A3843_18625 (A0A1U7JDE0)
  succinyl-CoA + glycine + H(+) = 5-aminolevulinate + CO2 + CoA [RHEA:12921]

Sub-pathway: coproporphyrinogen-III from 5-aminolevulinate
Step 1 of 4: porphobilinogen synthase (EC 4.2.1.24). Genes: A3843_13685 (A0A1U7JFZ6)
  2 5-aminolevulinate = porphobilinogen + 2 H2O + H(+) [RHEA:24064]
Step 2 of 4: hydroxymethylbilane synthase (EC 2.5.1.61). Genes: hemC (A3843_10020, A0A1U7JHF4)
  4 porphobilinogen + H2O = hydroxymethylbilane + 4 NH4(+) [RHEA:13185]
Step 4 of 4: uroporphyrinogen decarboxylase (EC 4.1.1.37). Genes: hemE (A3843_09470, A0A1U7JIM4)
  uroporphyrinogen III + 4 H(+) = coproporphyrinogen III + 4 CO2 [RHEA:19865]

Sub-pathway: protoporphyrinogen-IX from coproporphyrinogen-III (AdoMet route)
Step 1 of 1: coproporphyrinogen dehydrogenase (EC 1.3.98.3). Genes: A3843_18575 (A0A1U7JD99)
  coproporphyrinogen III + 2 S-adenosyl-L-methionine = protoporphyrinogen IX + 2 5'-deoxyadenosine + 2 L-methionine + 2 CO2 [RHEA:15425]

Sub-pathway: protoporphyrinogen-IX from coproporphyrinogen-III (O2 route)
Step 1 of 1: coproporphyrinogen oxidase (EC 1.3.3.3). Genes: hemF (A3843_04220, A0A1U7JLC9)
  coproporphyrinogen III + O2 + 2 H(+) = protoporphyrinogen IX + 2 CO2 + 2 H2O [RHEA:18257]

Sub-pathway: protoporphyrin-IX from protoporphyrinogen-IX
Step 1 of 1. Genes: A3843_09475 (A0A1U7JIQ5)
  protoporphyrinogen IX + 3 A = protoporphyrin IX + 3 AH2 [RHEA:62000]
Step 1 of 1: protoporphyrinogen IX dehydrogenase (quinone) (EC 1.3.5.3). Genes: hemG (A3843_03990, A0A1U7JLB3)
  protoporphyrinogen IX + 3 a ubiquinone = protoporphyrin IX + 3 a ubiquinol [RHEA:63936]
  protoporphyrinogen IX + 3 a menaquinone = protoporphyrin IX + 3 a menaquinol [RHEA:27409]
  protoporphyrinogen IX + 3 a quinone = protoporphyrin IX + 3 a quinol [RHEA:65032]
